Gluconeogenesis in Novibacillus thermophilus

Class: Carbohydrate biosynthesis. Proteins placed by automatic annotation (unreviewed entries).

Member: triose-phosphate isomerase (EC 5.3.1.1). Genes: tpiA (B0W44_16080, A0A1U9KAH2)
  D-glyceraldehyde 3-phosphate = dihydroxyacetone phosphate [RHEA:18585]
Member: phosphoenolpyruvate carboxykinase (ATP) (EC 4.1.1.49). Genes: pckA (B0W44_03960, A0A1U9KBK1)
  oxaloacetate + ATP = phosphoenolpyruvate + ADP + CO2 [RHEA:18617]
